Peptidoglycan biosynthesis in Halobacillus dabanensis

Class: Cell wall biogenesis. Proteins placed by automatic annotation (unreviewed entries).

Member: D-alanine--D-alanine ligase (EC 6.3.2.4). Genes: ddl (SAMN04487936_106133, A0A1I3W0M6)
  2 D-alanine + ATP = D-alanyl-D-alanine + ADP + phosphate + H(+) [RHEA:11224]
Member: UDP-N-acetylmuramate dehydrogenase (EC 1.3.1.98). Genes: murB (SAMN04487936_102119, A0A1I3RBU1)
  UDP-N-acetyl-alpha-D-muramate + NADP(+) = UDP-N-acetyl-3-O-(1-carboxyvinyl)-alpha-D-glucosamine + NADPH + H(+) [RHEA:12248]
Member: glutamate racemase (EC 5.1.1.3). Genes: murI (SAMN04487936_101135, A0A1I3P0H5)
  L-glutamate = D-glutamate [RHEA:12813]
Member: UDP-N-acetylmuramoyl-L-alanine--D-glutamate ligase (EC 6.3.2.9). Genes: murD (SAMN04487936_105264, A0A1I3VFZ8)
  UDP-N-acetyl-alpha-D-muramoyl-L-alanine + D-glutamate + ATP = UDP-N-acetyl-alpha-D-muramoyl-L-alanyl-D-glutamate + ADP + phosphate + H(+) [RHEA:16429]
Member: UDP-N-acetylglucosamine 1-carboxyvinyltransferase (EC 2.5.1.7). Genes: murA (SAMN04487936_10820, A0A1I3X5P6), murA (SAMN04487936_10852, A0A1I3X792)
  phosphoenolpyruvate + UDP-N-acetyl-alpha-D-glucosamine = UDP-N-acetyl-3-O-(1-carboxyvinyl)-alpha-D-glucosamine + phosphate [RHEA:18681]
Member: UDP-N-acetylmuramate--L-alanine ligase (EC 6.3.2.8). Genes: murC (SAMN04487936_10129, A0A1I3NPB7)
  UDP-N-acetyl-alpha-D-muramate + L-alanine + ATP = UDP-N-acetyl-alpha-D-muramoyl-L-alanine + ADP + phosphate + H(+) [RHEA:23372]
Member: UDP-N-acetylmuramoyl-L-alanyl-D-glutamate--2,6-diaminopimelate ligase (EC 6.3.2.13). Genes: murE (SAMN04487936_105261, A0A1I3VCM7)
  UDP-N-acetyl-alpha-D-muramoyl-L-alanyl-D-glutamate + meso-2,6-diaminopimelate + ATP = UDP-N-acetyl-alpha-D-muramoyl-L-alanyl-gamma-D-glutamyl-meso-2,6-diaminopimelate + ADP + phosphate + H(+) [RHEA:23676]
Member: UDP-N-acetylmuramoyl-tripeptide--D-alanyl-D-alanine ligase (EC 6.3.2.10). Genes: murF (SAMN04487936_105262, A0A1I3VGC5)
  D-alanyl-D-alanine + UDP-N-acetyl-alpha-D-muramoyl-L-alanyl-gamma-D-glutamyl-meso-2,6-diaminopimelate + ATP = UDP-N-acetyl-alpha-D-muramoyl-L-alanyl-gamma-D-glutamyl-meso-2,6-diaminopimeloyl-D-alanyl-D-alanine + ADP + phosphate + H(+) [RHEA:28374]
Member: phospho-N-acetylmuramoyl-pentapeptide-transferase (EC 2.7.8.13). Genes: mraY (SAMN04487936_105263, A0A1I3VDQ6)
  UDP-N-acetyl-alpha-D-muramoyl-L-alanyl-gamma-D-glutamyl-meso-2,6-diaminopimeloyl-D-alanyl-D-alanine + di-trans,octa-cis-undecaprenyl phosphate = di-trans,octa-cis-undecaprenyl diphospho-N-acetyl-alpha-D-muramoyl-L-alanyl-D-glutamyl-meso-2,6-diaminopimeloyl-D-alanyl-D-alanine + UMP [RHEA:28386]
Member: undecaprenyldiphospho-muramoylpentapeptide beta-N-acetylglucosaminyltransferase (EC 2.4.1.227). Genes: murG (SAMN04487936_10355, A0A1I3SQ54)
  di-trans,octa-cis-undecaprenyl diphospho-N-acetyl-alpha-D-muramoyl-L-alanyl-D-glutamyl-meso-2,6-diaminopimeloyl-D-alanyl-D-alanine + UDP-N-acetyl-alpha-D-glucosamine = di-trans,octa-cis-undecaprenyl diphospho-[N-acetyl-alpha-D-glucosaminyl-(1->4)]-N-acetyl-alpha-D-muramoyl-L-alanyl-D-glutamyl-meso-2,6-diaminopimeloyl-D-alanyl-D-alanine + UDP + H(+) [RHEA:31227]
Other members. Genes: SAMN04487936_101315 (A0A1I3PGP4), SAMN04487936_101403 (A0A1I3PQ83), SAMN04487936_104170 (A0A1I3U5G0), SAMN04487936_105259 (A0A1I3VDF8), SAMN04487936_105260 (A0A1I3VGD4), SAMN04487936_106179 (A0A1I3W487), murE (SAMN04487936_106219, A0A1I3W7K8), SAMN04487936_107187 (A0A1I3WZP1), SAMN04487936_10988 (A0A1I3XQZ9), murE (SAMN04487936_11447, A0A1I3ZNU2)
